Heme O biosynthesis in Stratiformator vulcanicus

Class: Porphyrin-containing compound metabolism. Proteins placed by automatic annotation (unreviewed entries).

Sub-pathway: heme O from protoheme
Step 1 of 1: heme o synthase (EC 2.5.1.141). Genes: ctaB1 (Pan189_29580, A0A517R3Z5)
  heme b + (2E,6E)-farnesyl diphosphate + H2O = Fe(II)-heme o + diphosphate [RHEA:28070]
